Organism: Subtercola boreus. Proteins placed by automatic annotation (unreviewed entries).

Sub-pathway: (S)-malate from isocitrate
Step 2 of 2: malate synthase (EC 2.3.3.9). Genes: B7R54_02640 (A0A3E0VE94), glcB (B7R54_02645, A0A3E0VF17)
  glyoxylate + acetyl-CoA + H2O = (S)-malate + CoA + H(+) [RHEA:18181]

Pathway: glyoxylate cycle (carbohydrate metabolism) in Subtercola boreus.
